A KEGG organism pathway
Organism: Dipodomys ordii (Ord's kangaroo rat) (Eukaryotes > Animals > Mammals > Rodents)
Projected from a reference pathway through KEGG orthologs, so not all of it need apply to this organism.

## Interactions and regulation (reference wiring, genes placed by orthology)
  Cd46 binds Msn.
  Rigi activates Mavs.
  Mavs activates Traf3 and Chuk/Ikbkb/Ikbkg.
  Traf3 activates the complex of Ikbke + Tbk1.
  The complex of Ikbke + Tbk1 activates Irf3 by phosphorylation.
  Irf3 induces expression of 105988955 [IFNA] group (105988955 [IFNA], 105988956 [IFNA], 105988976 [IFNA], 105988979 [IFNA], 105988997 [IFNA], 105988998 [IFNA], 105989000 [IFNA]) and Ifnb1.
  Chuk/Ikbkb/Ikbkg activates Nfkbib/Nfkbia.
  Ifih1 activates Mavs.
  Nfkb1/Rela induces expression of 105988955 [IFNA] group and Ifnb1.
  Tlr2/Tlr4 activates Myd88.
  Myd88 activates Irak1/Irak4.
  Irak1/Irak4 activates Traf6.
  Traf6 activates the complex of Map3k7/106001529 [MAP3K7] + Tab2.
  The complex of Map3k7/106001529 [MAP3K7] + Tab2 activates Chuk/Ikbkb/Ikbkg by phosphorylation.
  The complex of Map3k7/106001529 [MAP3K7] + Tab2 indirectly activates Mapk10/Mapk9/Mapk8.
  Mapk10/Mapk9/Mapk8 activates Fos.
  Fos induces expression of Il1a/Il1b, Il6 and Il12a/Il12b.
  Tlr7/105994585 [TLR9] activates Myd88.
  Irak1/Irak4 activates Irf7.
  Irf7 induces expression of 105988955 [IFNA] group and Ifnb1.
  Ifnb1 group (Ifnb1, 105988955 [IFNA], 105988956 [IFNA], 105988976 [IFNA], 105988979 [IFNA], 105988997 [IFNA], 105988998 [IFNA], 105989000 [IFNA]) activates Ifnar1/Ifnar2.
  Ifnar1/Ifnar2 binds Jak1/Tyk2.
  Jak1/Tyk2 activates Stat1/Stat2 by phosphorylation.
  Stat1/Stat2 binds Irf9.
  Irf9 induces expression of Oas1, Adar, 105993986 [MX]/105993987 [MX] and Eif2ak2.
  Rack1 binds Ifnar1/Ifnar2 and Stat1/Stat2.
  Tnfaip3 inhibits Traf6.
  Nfkb1/Rela induces expression of Il1a/Il1b, Il6 and Il12a/Il12b.
  Eif2ak2 phosphorylates Eif2s1.
  Faslg activates Fas.
  Fas activates Fadd/106002598 [FADD].
  Fadd/106002598 [FADD] activates Casp8.
  Casp8 activates Casp3 and Bid.
  Bid activates Bax and Bak1.
  Rchy1 inhibits Tp53 by ubiquitination.
  Tradd activates Fadd/106002598 [FADD].
  Bad inhibits Bcl2 and Bcl2l1.
  Bcl2 inhibits Bax and Bak1.
  105991774 [CYC]/105994518 [CYC] activates Casp9.
  Casp9 activates Casp3.
  Apaf1 activates Casp9.
  Cdkn1b inhibits the complex of Ccnd1 group (Ccnd1, Ccnd2, Ccnd3, Ccne2, Ccne1) + Cdk4/Cdk6/Cdk2.
  Il2 activates Il2ra/Il2rb/Il2rg.
  Il2ra/Il2rb/Il2rg binds Jak1/Jak3.
  Jak1/Jak3 activates Stat3/Stat5a/Stat5b by phosphorylation.
  Cd28 indirectly activates Pik3r1 group (Pik3r1, Pik3r3, Pik3cd, Pik3cb, Pik3ca, 106000559 [PIK3CA_B_D]).
  Pik3r1 group activates Phosphatidylinositol-3,4,5-trisphosphate.
  Phosphatidylinositol-3,4,5-trisphosphate activates Akt1/Akt3/Akt2.
  Akt1/Akt3/Akt2 inhibits Gsk3b by phosphorylation.
  Cblb inhibits Pik3r1 group by ubiquitination.
  Slamf1 inhibits and represses expression of Il12a/Il12b.
  105996454 [FCGR2B] inhibits and represses expression of Il12a/Il12b.

## Genes
  Pik3cd (105999080): phosphatidylinositol 4,5-bisphosphate 3-kinase catalytic subunit delta isoform isoform X1 [K00922; EC 2.7.1.153]
  Pik3cb (105999614): phosphatidylinositol 4,5-bisphosphate 3-kinase catalytic subunit beta isoform [K00922; EC 2.7.1.153]
  106000559: phosphatidylinositol 4,5-bisphosphate 3-kinase catalytic subunit delta isoform-like isoform X1 [K00922; EC 2.7.1.153]
  Pik3ca (106001473): phosphatidylinositol 4,5-bisphosphate 3-kinase catalytic subunit alpha isoform isoform X1 [K00922; EC 2.7.1.153]
  Apaf1 (105987659): apoptotic protease-activating factor 1 [K02084]
  Cdk4 (105989896): cyclin-dependent kinase 4 [K02089; EC 2.7.11.22]
  Cdk6 (105992920): cyclin-dependent kinase 6 [K02091; EC 2.7.11.22]
  Bad (105989249): bcl2-associated agonist of cell death isoform X1 [K02158]
  Bax (105994373): apoptosis regulator BAX [K02159]
  Bcl2 (105987599): apoptosis regulator Bcl-2 [K02161]
  Casp3 (105992928): caspase-3 [K02187; EC 3.4.22.56]
  Cdk2 (105990005): cyclin-dependent kinase 2 isoform X1 [K02206; EC 2.7.11.22]
  Fadd (105989060): FAS-associated death domain protein [K02373]
  106002598: FAS-associated death domain protein-like [K02373]
  Nfkb1 (105991225): nuclear factor NF-kappa-B p105 subunit [K02580]
  Nfkbib (105993134): NF-kappa-B inhibitor beta [K02581]
  Pik3r1 (105985370): phosphatidylinositol 3-kinase regulatory subunit alpha isoform X1 [K02649]
  Pik3r3 (105986178): phosphatidylinositol 3-kinase regulatory subunit gamma [K02649]
  Gsk3b (105987982): glycogen synthase kinase-3 beta isoform X1 [K03083; EC 2.7.11.26]
  Csnk2a1 (105981654): casein kinase II subunit alpha [K03097; EC 2.7.11.1]
  Csnk2a2 (105983132): casein kinase II subunit alpha' [K03097; EC 2.7.11.1]
  Csnk2b (105997073): casein kinase II subunit beta [K03115]
  Tradd (105983179): tumor necrosis factor receptor type 1-associated DEATH domain protein [K03171]
  Traf3 (105983154): TNF receptor-associated factor 3 [K03174]
  Traf6 (105988129): TNF receptor-associated factor 6 isoform X1 [K03175; EC 2.3.2.27]
  Eif2s1 (105982756): eukaryotic translation initiation factor 2 subunit 1 [K03237]
  Eif3h (105997723): translation initiation factor 3 subunit H [K03247]
  Hspa8 (105980747): heat shock cognate 71 kDa protein [K03283]
  105999841: heat shock 70 kDa protein 1B [K03283]
  Hspa1b (105999842): heat shock 70 kDa protein 1B [K03283]
  105999850: heat shock 70 kDa protein 1-like [K03283]
  Cd46 (105986461): membrane cofactor protein [K04007]
  Fos (105986734): proto-oncogene c-Fos [K04379]
  Il1a (105988223): interleukin-1 alpha [K04383]
  Faslg (105985196): tumor necrosis factor ligand superfamily member 6 [K04389]
  Fas (105986214): tumor necrosis factor receptor superfamily member 6 [K04390]
  Casp8 (105981481): caspase-8 isoform X1 [K04398; EC 3.4.22.61]
  Casp9 (105989961): caspase-9 isoform X1 [K04399; EC 3.4.22.62]
  Tab2 (105993663): TGF-beta-activated kinase 1 and MAP3K7-binding protein 2 [K04404]
  Map3k7 (105985880): mitogen-activated protein kinase kinase kinase 7 isoform X1 [K04427; EC 2.7.11.25]
  106001529: LOW QUALITY PROTEIN: mitogen-activated protein kinase kinase kinase 7-like [K04427; EC 2.7.11.25]
  Mapk10 (105988509): mitogen-activated protein kinase 10 isoform X1 [K04440; EC 2.7.11.24]
  Mapk9 (105996777): mitogen-activated protein kinase 9 isoform X1 [K04440; EC 2.7.11.24]
  Mapk8 (105998906): mitogen-activated protein kinase 8 isoform X1 [K04440; EC 2.7.11.24]
  Tp53 (105983546): cellular tumor antigen p53 isoform X1 [K04451]
  Akt1 (105983045): RAC-alpha serine/threonine-protein kinase [K04456; EC 2.7.11.1]
  Akt3 (105986533): RAC-gamma serine/threonine-protein kinase isoform X1 [K04456; EC 2.7.11.1]
  Akt2 (105998099): RAC-beta serine/threonine-protein kinase [K04456; EC 2.7.11.1]
  Chuk (105986731): inhibitor of nuclear factor kappa-B kinase subunit alpha isoform X1 [K04467; EC 2.7.11.10]
  Ccnd1 (105989065): G1/S-specific cyclin-D1 [K04503]
  Il1b (105988300): interleukin-1 beta [K04519]
  Bcl2l1 (105981697): bcl-2-like protein 1 isoform X1 [K04570]
  Stat3 (106003143): signal transducer and activator of transcription 3 isoform X1 [K04692]
  Irf9 (105992528): LOW QUALITY PROTEIN: interferon regulatory factor 9 [K04693]
  Bid (105991113): BH3-interacting domain death agonist [K04726]
  Myd88 (105996289): myeloid differentiation primary response protein MyD88 [K04729]
  Irak1 (106000170): interleukin-1 receptor-associated kinase 1 [K04730; EC 2.7.11.1]
  Irak4 (105987554): interleukin-1 receptor-associated kinase 4 isoform X1 [K04733; EC 2.7.11.1]
  Nfkbia (105982592): NF-kappa-B inhibitor alpha [K04734]
  Rela (105989242): transcription factor p65 isoform X1 [K04735]
  Il2ra (105980358): interleukin-2 receptor subunit alpha [K05068]
  Il2rb (105992027): interleukin-2 receptor subunit beta [K05069]
  Il2rg (105997296): cytokine receptor common subunit gamma [K05070]
  Ifnar1 (105994024): interferon alpha/beta receptor 1 [K05130]
  Ifnar2 (105994025): interferon alpha/beta receptor 2 [K05131]
  Tlr7 (105997681): toll-like receptor 7 isoform X1 [K05404]
  Il6 (105991375): interleukin-6 [K05405]
  Il12a (105985549): interleukin-12 subunit alpha [K05406]
  Tbk1 (105989073): serine/threonine-protein kinase TBK1 isoform X1 [K05410; EC 2.7.11.10]
  Irf3 (105994272): interferon regulatory factor 3 [K05411]
  105988955: interferon alpha-3-like [K05414]
  105988956: interferon alpha-3-like [K05414]
  105988976: interferon alpha-2-like [K05414]
  105988979: interferon alpha-2-like [K05414]
  105988997: interferon alpha-3-like [K05414]
  105988998: interferon alpha-3-like [K05414]
  105989000: interferon alpha-3-like [K05414]
  Ifnb1 (105988975): interferon beta [K05415]
  Il12b (106001299): interleukin-12 subunit beta [K05425]
  Il2 (105989886): interleukin-2 [K05429]
  Msn (105999326): moesin [K05763]
  Cd3d (105980551): T-cell surface glycoprotein CD3 delta chain [K06450]
  Cd3e (105980885): T-cell surface glycoprotein CD3 epsilon chain [K06451]
  Cd3g (105980669): T-cell surface glycoprotein CD3 gamma chain [K06452]
  Cd28 (105981051): T-cell-specific surface glycoprotein CD28 [K06470]
  Slamf1 (105996400): signaling lymphocytic activation molecule family member 1 [K06536]
  Cdkn1b (105992216): cyclin-dependent kinase inhibitor 1B [K06624]
  Ccne2 (105982827): G1/S-specific cyclin-E2 isoform X1 [K06626]
  Ccne1 (105993146): G1/S-specific cyclin-E1 [K06626]
  Ikbkb (105991714): inhibitor of nuclear factor kappa-B kinase subunit beta [K07209; EC 2.7.11.10]
  Ikbkg (106000155): NF-kappa-B essential modulator isoform X1 [K07210]
  Ikbke (105986544): inhibitor of nuclear factor kappa-B kinase subunit epsilon isoform X1 [K07211; EC 2.7.11.10]
  Rab9a (105997674): Ras-related protein Rab-9A [K07899]
  Rab9b (106001503): Ras-related protein Rab-9B [K07900]
  105991774: cytochrome c, somatic [K08738]
  105994518: cytochrome c, testis-specific [K08738]
  Irf7 (105998598): interferon regulatory factor 7 isoform X1 [K09447]
  Rchy1 (105988578): RING finger and CHY zinc finger domain-containing protein 1 isoform X1 [K10144; EC 2.3.2.27]
  Tp73 (105998323): tumor protein p73 isoform X1 [K10148]
  Ccnd2 (105991130): G1/S-specific cyclin-D2 [K10151]
  Ccnd3 (105987818): G1/S-specific cyclin-D3 isoform X1 [K10152]
  Tlr2 (105995883): toll-like receptor 2 [K10159]
  Tlr4 (105996175): toll-like receptor 4 isoform X1 [K10160]
  105994585: toll-like receptor 9 isoform X1 [K10161]
  106000422: uncharacterized protein LOC106000422 [K10784]
  Jak1 (105988847): tyrosine-protein kinase JAK1 [K11217; EC 2.7.10.2]
  Jak3 (105994705): tyrosine-protein kinase JAK3 [K11218; EC 2.7.10.2]
  Tyk2 (105999053): non-receptor tyrosine-protein kinase TYK2 [K11219; EC 2.7.10.2]
  Stat1 (105995197): signal transducer and activator of transcription 1-alpha/beta [K11220]
  Stat2 (105990116): signal transducer and activator of transcription 2 isoform X1 [K11221]
  Stat5a (106003240): signal transducer and activator of transcription 5A [K11223]
  Stat5b (106002556): signal transducer and activator of transcription 5B [K11224]
  Tnfaip3 (105993591): tumor necrosis factor alpha-induced protein 3 [K11859; EC 3.4.19.12]
  105996454: low affinity immunoglobulin gamma Fc receptor II-b [K12560]
  Rigi (105993403): probable ATP-dependent RNA helicase DDX58 [K12646; EC 5.6.2.6]
  Ifih1 (105995788): interferon-induced helicase C domain-containing protein 1 [K12647; EC 5.6.2.6]
  Mavs (105981763): mitochondrial antiviral-signaling protein [K12648]
  Adar (105984887): double-stranded RNA-specific adenosine deaminase isoform X1 [K12968; EC 3.5.4.37]
  Bak1 (105999887): bcl-2 homologous antagonist/killer [K14021]
  Oas1 (105990722): 2'-5'-oligoadenylate synthase 1 [K14216; EC 2.7.7.84]
  Rack1 (105996780): guanine nucleotide-binding protein subunit beta-2-like 1 [K14753]
  105993986: interferon-induced GTP-binding protein Mx2-like [K14754]
  105993987: LOW QUALITY PROTEIN: interferon-induced GTP-binding protein Mx2-like [K14754]
  Eif2ak2 (105983707): interferon-induced, double-stranded RNA-activated protein kinase isoform X1 [K16195; EC 2.7.11.1]
  Cblb (105994912): E3 ubiquitin-protein ligase CBL-B isoform X1 [K22517; EC 2.3.2.27]

The pathway described above: Measles - Dipodomys ordii (Ord's kangaroo rat)
KEGG pathway dord05162
Class: Human Diseases > Infectious disease: viral
